Organism: Helianthus annuus
Source: MapMan bin assignment (PLAZA 5.0)

Genes assigned to this bin (5):
HanXRQChr08g0214791, HanXRQChr09g0250401, HanXRQChr12g0364541, HanXRQChr16g0528281, HanXRQChr17g0550791

MapMan bin: Lipid metabolism > sphingolipid biosynthesis > ceramide synthase (LOH)
Identifier: 5.4.6
Parent bin: Lipid metabolism > sphingolipid biosynthesis
